A KEGG organism pathway
Organism: Carnobacterium divergens (Prokaryotes > Bacteria > Bacilli > Carnobacterium)
Genes are placed on KEGG's reference pathway by orthology. The organism may not use every step.

[Reaction sequence 1]
(1) 5-Phospho-alpha-D-ribose 1-diphosphate + L-Glutamine => 5-Phosphoribosylamine. 5-Phosphoribosylamine + Diphosphate + L-Glutamate <=> L-Glutamine + 5-Phospho-alpha-D-ribose 1-diphosphate + H2O (R01072, EC 2.4.2.14). Catalysed by amidophosphoribosyltransferase: BFC22_04725.
(2) 5-Phosphoribosylamine => 5'-Phosphoribosylglycinamide. ATP + 5-Phosphoribosylamine + Glycine <=> ADP + Orthophosphate + 5'-Phosphoribosylglycinamide (R04144, EC 6.3.4.13). Catalysed by phosphoribosylamine---glycine ligase: BFC22_04745.
(3) 5'-Phosphoribosylglycinamide => 5'-Phosphoribosyl-N-formylglycinamide. 10-Formyltetrahydrofolate + 5'-Phosphoribosylglycinamide <=> Tetrahydrofolate + 5'-Phosphoribosyl-N-formylglycinamide (R04325, EC 2.1.2.2). Catalysed by phosphoribosylglycinamide formyltransferase 1: BFC22_04735.
(4) 5'-Phosphoribosyl-N-formylglycinamide => 2-(Formamido)-N1-(5'-phosphoribosyl)acetamidine. ATP + 5'-Phosphoribosyl-N-formylglycinamide + L-Glutamine + H2O <=> ADP + Orthophosphate + 2-(Formamido)-N1-(5'-phosphoribosyl)acetamidine + L-Glutamate (R04463, EC 6.3.5.3). Catalysed by phosphoribosylformylglycinamidine synthase subunit PurS: BFC22_04710; phosphoribosylformylglycinamidine synthase subunit PurQ / glutaminase: BFC22_04715; phosphoribosylformylglycinamidine synthase subunit PurL: BFC22_04720.
(5) 2-(Formamido)-N1-(5'-phosphoribosyl)acetamidine => Aminoimidazole ribotide. ATP + 2-(Formamido)-N1-(5'-phosphoribosyl)acetamidine <=> ADP + Orthophosphate + Aminoimidazole ribotide (R04208, EC 6.3.3.1). Catalysed by phosphoribosylformylglycinamidine cyclo-ligase: BFC22_04730.
(6) Aminoimidazole ribotide => 5-Carboxyamino-1-(5-phospho-D-ribosyl)imidazole. ATP + Aminoimidazole ribotide + HCO3- <=> ADP + Orthophosphate + 5-Carboxyamino-1-(5-phospho-D-ribosyl)imidazole (R07404, EC 6.3.4.18). Catalysed by 5-(carboxyamino)imidazole ribonucleotide synthase: BFC22_04665.
(7) 5-Carboxyamino-1-(5-phospho-D-ribosyl)imidazole <=> 1-(5-Phospho-D-ribosyl)-5-amino-4-imidazolecarboxylate (R07405, EC 5.4.99.18). Catalysed by 5-(carboxyamino)imidazole ribonucleotide mutase: BFC22_04660.
(8) 1-(5-Phospho-D-ribosyl)-5-amino-4-imidazolecarboxylate <=> 1-(5'-Phosphoribosyl)-5-amino-4-(N-succinocarboxamide)-imidazole. ATP + 1-(5-Phospho-D-ribosyl)-5-amino-4-imidazolecarboxylate + L-Aspartate <=> ADP + Orthophosphate + 1-(5'-Phosphoribosyl)-5-amino-4-(N-succinocarboxamide)-imidazole (R04591, EC 6.3.2.6). Catalysed by phosphoribosylaminoimidazole-succinocarboxamide synthase: BFC22_04705.
(9) 1-(5'-Phosphoribosyl)-5-amino-4-(N-succinocarboxamide)-imidazole <=> 1-(5'-Phosphoribosyl)-5-amino-4-imidazolecarboxamide. 1-(5'-Phosphoribosyl)-5-amino-4-(N-succinocarboxamide)-imidazole <=> Fumarate + 1-(5'-Phosphoribosyl)-5-amino-4-imidazolecarboxamide (R04559, EC 4.3.2.2). Catalysed by adenylosuccinate lyase: BFC22_04670.
(10) 1-(5'-Phosphoribosyl)-5-amino-4-imidazolecarboxamide => 1-(5'-Phosphoribosyl)-5-formamido-4-imidazolecarboxamide. 10-Formyltetrahydrofolate + 1-(5'-Phosphoribosyl)-5-amino-4-imidazolecarboxamide <=> Tetrahydrofolate + 1-(5'-Phosphoribosyl)-5-formamido-4-imidazolecarboxamide (R04560, EC 2.1.2.3). Catalysed by phosphoribosylaminoimidazolecarboxamide formyltransferase / IMP cyclohydrolase: BFC22_04740.
(11) 1-(5'-Phosphoribosyl)-5-formamido-4-imidazolecarboxamide <=> IMP. IMP + H2O <=> 1-(5'-Phosphoribosyl)-5-formamido-4-imidazolecarboxamide (R01127, EC 3.5.4.10). Catalysed by phosphoribosylaminoimidazolecarboxamide formyltransferase / IMP cyclohydrolase: BFC22_04740.

[Reaction sequence 2 (genes listed for only part of it)]
(1) IMP => Xanthosine 5'-phosphate. IMP + NAD+ + H2O <=> Xanthosine 5'-phosphate + NADH + H+ (R01130, EC 1.1.1.205). Catalysed by IMP dehydrogenase: BFC22_00960.
(2) Xanthosine 5'-phosphate => GMP. ATP + Xanthosine 5'-phosphate + Ammonia <=> AMP + Diphosphate + GMP (R01230, EC 6.3.5.2). Catalysed by GMP synthase (glutamine-hydrolysing): BFC22_11750. Alternatively: ATP + Xanthosine 5'-phosphate + L-Glutamine + H2O <=> AMP + Diphosphate + GMP + L-Glutamate (R01231, EC 6.3.5.2). Catalysed by GMP synthase (glutamine-hydrolysing): BFC22_11750.
(3) GMP <=> GDP. ATP + GMP <=> ADP + GDP (R00332, EC 2.7.4.8). Catalysed by guanylate kinase: BFC22_08145.
(4) GDP <=> GTP. Reaction R00330. No gene is listed for this step.

[Reaction sequence 3 (genes listed for only part of it)]
(1) IMP => N6-(1,2-Dicarboxyethyl)-AMP. GTP + IMP + L-Aspartate <=> GDP + Orthophosphate + N6-(1,2-Dicarboxyethyl)-AMP (R01135, EC 6.3.4.4). Catalysed by adenylosuccinate synthase: BFC22_01200.
(2) N6-(1,2-Dicarboxyethyl)-AMP => AMP. N6-(1,2-Dicarboxyethyl)-AMP <=> Fumarate + AMP (R01083, EC 4.3.2.2). Catalysed by adenylosuccinate lyase: BFC22_04670.
(3) AMP <=> ADP. ATP + AMP <=> 2 ADP (R00127, EC 2.7.4.3). Catalysed by adenylate kinase: BFC22_02395.
(4) ADP <=> ATP. Reaction R00331. No gene is listed for this step.

[Further reactions]
- Adenosine => Inosine. Adenosine + H2O <=> Inosine + Ammonia (R01560, EC 3.5.4.4). Catalysed by adenosine deaminase: BFC22_00625.
- Inosine <=> Hypoxanthine. Inosine + Orthophosphate <=> Hypoxanthine + alpha-D-Ribose 1-phosphate (R01863, EC 2.4.2.1). Catalysed by purine-nucleoside phosphorylase: BFC22_11130; purine-nucleoside phosphorylase: BFC22_07585.
- (S)-Allantoin <=> Allantoate. (S)-Allantoin + H2O <=> Allantoate (R02425, EC 3.5.2.5). Catalysed by allantoinase: BFC22_07290.
- Guanosine <=> Guanine. Guanosine + Orthophosphate <=> Guanine + alpha-D-Ribose 1-phosphate (R02147, EC 2.4.2.1). Catalysed by purine-nucleoside phosphorylase: BFC22_11130; purine-nucleoside phosphorylase: BFC22_07585.
- D-Ribose 5-phosphate => 5-Phospho-alpha-D-ribose 1-diphosphate. ATP + D-Ribose 5-phosphate <=> AMP + 5-Phospho-alpha-D-ribose 1-diphosphate (R01049, EC 2.7.6.1). Catalysed by ribose-phosphate pyrophosphokinase: BFC22_01910, BFC22_12635.
- 1-(5'-Phosphoribosyl)-5-amino-4-imidazolecarboxamide <=> 5-Amino-4-imidazolecarboxyamide. 1-(5'-Phosphoribosyl)-5-amino-4-imidazolecarboxamide + Diphosphate <=> 5-Amino-4-imidazolecarboxyamide + 5-Phospho-alpha-D-ribose 1-diphosphate (R04378, EC 2.4.2.7). Catalysed by adenine phosphoribosyltransferase: BFC22_06550.
- Hypoxanthine => IMP. IMP + Diphosphate <=> Hypoxanthine + 5-Phospho-alpha-D-ribose 1-diphosphate (R01132, EC 2.4.2.8). Catalysed by hypoxanthine phosphoribosyltransferase: BFC22_00590, BFC22_12535.
- Adenine <=> Deoxyadenosine. Deoxyadenosine + Orthophosphate <=> Adenine + 2-Deoxy-D-ribose 1-phosphate (R02557, EC 2.4.2.1). Catalysed by purine-nucleoside phosphorylase: BFC22_11130; purine-nucleoside phosphorylase: BFC22_07585.
- dAMP <=> dADP. ATP + dAMP <=> ADP + dADP (R01547, EC 2.7.4.3). Catalysed by adenylate kinase: BFC22_02395.
- Deoxyadenosine => Deoxyinosine. Deoxyadenosine + H2O <=> Deoxyinosine + Ammonia (R02556, EC 3.5.4.4). Catalysed by adenosine deaminase: BFC22_00625.
- Deoxyinosine <=> Hypoxanthine. Deoxyinosine + Orthophosphate <=> Hypoxanthine + 2-Deoxy-D-ribose 1-phosphate (R02748, EC 2.4.2.1). Catalysed by purine-nucleoside phosphorylase: BFC22_11130; purine-nucleoside phosphorylase: BFC22_07585.
- AMP <=> Adenine. AMP + Diphosphate <=> Adenine + 5-Phospho-alpha-D-ribose 1-diphosphate (R00190, EC 2.4.2.7). Catalysed by adenine phosphoribosyltransferase: BFC22_06550.
- Adenosine <=> Adenine. Adenosine + Orthophosphate <=> Adenine + alpha-D-Ribose 1-phosphate (R01561, EC 2.4.2.1). Catalysed by purine-nucleoside phosphorylase: BFC22_11130; purine-nucleoside phosphorylase: BFC22_07585.
- Xanthine => Xanthosine 5'-phosphate. Xanthosine 5'-phosphate + Diphosphate <=> Xanthine + 5-Phospho-alpha-D-ribose 1-diphosphate (R02142, EC 2.4.2.22, 2.4.2.8). Catalysed by hypoxanthine phosphoribosyltransferase: BFC22_00590, BFC22_12535; xanthine phosphoribosyltransferase: BFC22_04635.
- Xanthosine <=> Xanthine. Xanthosine + Orthophosphate <=> Xanthine + alpha-D-Ribose 1-phosphate (R02297, EC 2.4.2.1). Catalysed by purine-nucleoside phosphorylase: BFC22_11130; purine-nucleoside phosphorylase: BFC22_07585.
- Allantoate => (S)-Ureidoglycine. Allantoate + H2O <=> (S)-Ureidoglycine + Ammonia + CO2 (R02423, EC 3.5.3.9). Catalysed by allantoate deiminase: BFC22_07235.
- (S)-Ureidoglycine => (S)-Ureidoglycolate. (S)-Ureidoglycine + H2O <=> (S)-Ureidoglycolate + Ammonia (R05554, EC 3.5.3.26). Catalysed by (S)-ureidoglycine aminohydrolase: BFC22_07245.
- (S)-Ureidoglycolate => Oxalureate. (S)-Ureidoglycolate + NAD+ <=> Oxalureate + NADH + H+ (R02935, EC 1.1.1.350). Catalysed by ureidoglycolate dehydrogenase (NAD+): BFC22_07250, BFC22_07255.
- Oxalureate => Oxamate + Carbamoyl phosphate. Carbamoyl phosphate + Oxamate <=> Orthophosphate + Oxalureate (R02937, EC 2.1.3.5). Catalysed by oxamate carbamoyltransferase subunit AllF: BFC22_07260.
- Carbamoyl phosphate => HCO3- + Ammonia. ATP + Ammonia + HCO3- <=> ADP + Carbamoyl phosphate + H2O (R00150, EC 2.7.2.2). Catalysed by carbamate kinase: BFC22_05435, BFC22_07275.
- (S)-Ureidoglycolate => Oxalureate. (S)-Ureidoglycolate + NADP+ <=> Oxalureate + NADPH + H+ (R02936, EC 1.1.1.154). Catalysed by ureidoglycolate dehydrogenase (NAD+): BFC22_07250, BFC22_07255.
- (S)-Ureidoglycine => Glycine + Oxalureate. (S)-Ureidoglycine + Glyoxylate <=> Glycine + Oxalureate (R10908, EC 2.6.1.112). Catalysed by (S)-ureidoglycine---glyoxylate transaminase: BFC22_07285.
- P1,P4-Bis(5'-adenosyl)tetraphosphate => ADP. P1,P4-Bis(5'-adenosyl)tetraphosphate + H2O <=> 2 ADP (R00125, EC 3.6.1.41). Catalysed by bis(5'-nucleosyl)-tetraphosphatase (symmetrical): BFC22_09150.
- ADP => dADP. dADP + Thioredoxin disulfide + H2O <=> Thioredoxin + ADP (R02017, EC 1.17.4.1). Catalysed by ribonucleoside-diphosphate reductase alpha chain: BFC22_02550; ribonucleoside-diphosphate reductase beta chain: BFC22_02555.
- ATP => dATP. ATP + Formate <=> dATP + CO2 + H2O (R11634, EC 1.1.98.6). Catalysed by ribonucleoside-triphosphate reductase (formate): BFC22_05715.
- Guanine => GMP. GMP + Diphosphate <=> Guanine + 5-Phospho-alpha-D-ribose 1-diphosphate (R01229, EC 2.4.2.22, 2.4.2.8). Catalysed by hypoxanthine phosphoribosyltransferase: BFC22_00590, BFC22_12535; xanthine phosphoribosyltransferase: BFC22_04635.
- GDP => dGDP. dGDP + Thioredoxin disulfide + H2O <=> GDP + Thioredoxin (R02019, EC 1.17.4.1). Catalysed by ribonucleoside-diphosphate reductase alpha chain: BFC22_02550; ribonucleoside-diphosphate reductase beta chain: BFC22_02555.
- dGMP <=> dGDP. ATP + dGMP <=> ADP + dGDP (R02090, EC 2.7.4.8). Catalysed by guanylate kinase: BFC22_08145.
- N6-Succino-2-amino-2'-deoxyadenylate => dZMP. N6-Succino-2-amino-2'-deoxyadenylate <=> dZMP + Fumarate (R12851, EC 4.3.2.2). Catalysed by adenylosuccinate lyase: BFC22_04670.
- dZMP => dZDP. dZMP + ATP <=> dZDP + ADP (R12852, EC 2.7.4.8). Catalysed by guanylate kinase: BFC22_08145.
- Deoxyguanosine <=> Guanine. Deoxyguanosine + Orthophosphate <=> Guanine + 2-Deoxy-D-ribose 1-phosphate (R01969, EC 2.4.2.1). Catalysed by purine-nucleoside phosphorylase: BFC22_11130; purine-nucleoside phosphorylase: BFC22_07585.
- dGTP => Deoxyguanosine. dGTP + H2O <=> Deoxyguanosine + Triphosphate (R01856, EC 3.1.5.1). Catalysed by dGTPase: BFC22_00535.
- GTP => Guanosine 3'-diphosphate 5'-triphosphate. ATP + GTP <=> AMP + Guanosine 3'-diphosphate 5'-triphosphate (R00429, EC 2.7.6.5). Catalysed by GTP diphosphokinase / guanosine-3',5'-bis(diphosphate) 3'-diphosphatase: BFC22_06935; GTP pyrophosphokinase: BFC22_05930.
- Guanosine 3',5'-bis(diphosphate) <=> GDP. Guanosine 3',5'-bis(diphosphate) + H2O <=> GDP + Diphosphate (R00336, EC 3.1.7.2). Catalysed by GTP diphosphokinase / guanosine-3',5'-bis(diphosphate) 3'-diphosphatase: BFC22_06935.
- GTP => dGTP. GTP + Formate <=> dGTP + CO2 + H2O (R11633, EC 1.1.98.6). Catalysed by ribonucleoside-triphosphate reductase (formate): BFC22_05715.
- alpha-D-Ribose 1-phosphate <=> D-Ribose 5-phosphate (R01057, EC 5.4.2.2, 5.4.2.7). Catalysed by phosphoglucomutase: BFC22_03780; phosphopentomutase: BFC22_11135.
- 2',3'-Cyclic AMP => 3'-AMP. 2',3'-Cyclic AMP + H2O <=> 3'-AMP (R03537, EC 3.1.4.16). Catalysed by 2',3'-cyclic-nucleotide 2'-phosphodiesterase: BFC22_09385.
- 2',3'-Cyclic GMP => Guanosine 3'-phosphate. 2',3'-Cyclic GMP + H2O <=> Guanosine 3'-phosphate (R05135, EC 3.1.4.16). Catalysed by 2',3'-cyclic-nucleotide 2'-phosphodiesterase: BFC22_09385.

This pathway is Purine metabolism - Carnobacterium divergens.
KEGG pathway cdj00230
Class: Metabolism > Nucleotide metabolism

[Modules complete in this genome]
- De novo purine biosynthesis, PRPP + glutamine => IMP (M00048)
- PRPP biosynthesis, ribose-5P => PRPP (M00005)
